A KEGG organism pathway
Organism: Wujia chipingensis (Prokaryotes > Bacteria > Clostridia > Wujia)
The steps and any description are KEGG's general ones. This genome's genes are matched to them by orthology.

## Reactions
  Hexanoyl-CoA => trans-Hex-2-enoyl-CoA. Hexanoyl-CoA + FAD <=> trans-Hex-2-enoyl-CoA + FADH2 (R04751, EC 1.3.8.1). Catalysed by butyryl-CoA dehydrogenase: H9Q76_05245.
  3-Oxohexanoyl-CoA <=> Butanoyl-CoA + Acetyl-CoA. Acetyl-CoA + Butanoyl-CoA <=> CoA + 3-Oxohexanoyl-CoA (R01177, EC 2.3.1.9). Catalysed by acetyl-CoA C-acetyltransferase: H9Q76_02605, H9Q76_05230.
  Butanoyl-CoA => Crotonoyl-CoA. Butanoyl-CoA + FAD <=> FADH2 + Crotonoyl-CoA (R01175, EC 1.3.8.1). Catalysed by butyryl-CoA dehydrogenase: H9Q76_05245.
  Acetoacetyl-CoA <=> Acetyl-CoA. 2 Acetyl-CoA <=> CoA + Acetoacetyl-CoA (R00238, EC 2.3.1.9). Catalysed by acetyl-CoA C-acetyltransferase: H9Q76_02605, H9Q76_05230.

The pathway described above: Fatty acid degradation - Wujia chipingensis
KEGG pathway wcp00071
Class: Metabolism > Lipid metabolism
